Cell cycle organisation > mitosis and meiosis > metaphase to anaphase transition
Gossypium hirsutum, MapMan bin assignment (PLAZA 5.0)

Identifier: 13.3.3
Parent bin: Cell cycle organisation > mitosis and meiosis
Child terms with annotated genes: Cell cycle organisation > mitosis and meiosis > metaphase to anaphase transition > Anaphase-Promoting Complex/Cyclosome (APC/C)-dependent ubiquitination (46)

Cell cycle organisation > mitosis and meiosis > metaphase to anaphase transition > Anaphase-Promoting Complex/Cyclosome (APC/C)-dependent ubiquitination (46):
Gohir.D12G226400, Gohir.A10G220700, Gohir.D03G013600, Gohir.D09G043000, Gohir.D11G010400, Gohir.A13G077700, Gohir.A02G118200, Gohir.A11G010700, Gohir.D10G252000, Gohir.D03G058800, Gohir.D01G042704, Gohir.A11G313900, Gohir.D13G076900, Gohir.D08G195600, Gohir.A12G223800, Gohir.A10G020800, Gohir.A10G240100, Gohir.D11G164200, Gohir.A11G010800, Gohir.D10G168100, Gohir.D05G297200, Gohir.A11G157200, Gohir.A11G011100, Gohir.D10G021600, Gohir.D04G003100,
Gohir.D11G331100, Gohir.D10G232900, Gohir.A05G413000, Gohir.D11G009900, Gohir.D07G126600, Gohir.D10G224100, Gohir.A02G166400, Gohir.D05G027200, Gohir.A05G025700, Gohir.A07G122700, Gohir.A08G177200, Gohir.A01G053400, Gohir.A05G297300, Gohir.A13G196000, Gohir.D13G201100, Gohir.D09G187800, Gohir.A10G215100, Gohir.A09G050300, Gohir.A09G193600, Gohir.A10G161600, Gohir.A11G011300
